NADH dehydrogenase in Sulfuricella denitrificans skB26

Genome GCF_000297055.2 (Betaproteobacteria); 14 of 15 orthologous groups present.

- NuoB, NADH:ubiquinone oxidoreductase 20 kD subunit (chain B) or related Fe-S oxidoreductase (COG0377; EC 7.1.1.2): SCD_RS04675 (WP_009206272.1, 158 aa)
  a ubiquinone + NADH + 5 H(+)(in) = a ubiquinol + NAD(+) + 4 H(+)(out)
- NuoD, NADH:ubiquinone oxidoreductase 49 kD subunit (chain D) (COG0649; EC 7.1.1.2): SCD_RS04685 (WP_009206270.1, 419 aa)
  a ubiquinone + NADH + 5 H(+)(in) = a ubiquinol + NAD(+) + 4 H(+)(out)
- NuoK, NADH:ubiquinone oxidoreductase subunit 11 or 4L (chain K) (COG0713; EC 7.1.1.2): SCD_RS04720 (WP_009206263.1, 101 aa)
  a ubiquinone + NADH + 5 H(+)(in) = a ubiquinol + NAD(+) + 4 H(+)(out)
- NuoA, NADH:ubiquinone oxidoreductase subunit 3 (chain A) (COG0838; EC 7.1.1.2): SCD_RS04670 (WP_009206273.1, 118 aa)
  a ubiquinone + NADH + 5 H(+)(in) = a ubiquinol + NAD(+) + 4 H(+)(out)
- NuoJ, NADH:ubiquinone oxidoreductase subunit 6 (chain J) (COG0839; EC 7.1.1.2): SCD_RS04715 (WP_009206264.1, 200 aa)
  a ubiquinone + NADH + 5 H(+)(in) = a ubiquinol + NAD(+) + 4 H(+)(out)
- NuoC, NADH:ubiquinone oxidoreductase 27 kD subunit (chain C) (COG0852; EC 7.1.1.2): SCD_RS04680 (WP_009206271.1, 195 aa)
  a ubiquinone + NADH + 5 H(+)(in) = a ubiquinol + NAD(+) + 4 H(+)(out)
- NuoH, NADH:ubiquinone oxidoreductase subunit 1 (chain H) (COG1005; EC 7.1.1.2): SCD_RS04705 (WP_041673324.1, 345 aa)
  a ubiquinone + NADH + 5 H(+)(in) = a ubiquinol + NAD(+) + 4 H(+)(out)
- NuoN, NADH:ubiquinone oxidoreductase subunit 2 (chain N) (COG1007; EC 7.1.1.2): SCD_RS04735 (WP_009206260.1, 482 aa)
  a ubiquinone + NADH + 5 H(+)(in) = a ubiquinol + NAD(+) + 4 H(+)(out)
- NuoM, NADH:ubiquinone oxidoreductase subunit 4 (chain M) (COG1008; EC 7.1.1.2): SCD_RS04730 (WP_009206261.1, 493 aa)
  a ubiquinone + NADH + 5 H(+)(in) = a ubiquinol + NAD(+) + 4 H(+)(out)
- NuoL, Membrane H+-translocase/NADH:ubiquinone oxidoreductase subunit 5 (chain L)/Multisubunit Na+/H+ antiporter, MnhA subunit (COG1009; EC 7.1.1.2): SCD_RS04725 (WP_009206262.1, 658 aa), SCD_RS09895 (WP_041673434.1, 936 aa)
  a ubiquinone + NADH + 5 H(+)(in) = a ubiquinol + NAD(+) + 4 H(+)(out)
- NuoG, NADH dehydrogenase/NADH:ubiquinone oxidoreductase 75 kD subunit (chain G) (COG1034; EC 7.1.1.2): SCD_RS04700 (WP_041673691.1, 763 aa), SCD_RS07930 (WP_009205620.1, 235 aa)
  a ubiquinone + NADH + 5 H(+)(in) = a ubiquinol + NAD(+) + 4 H(+)(out)
- NuoI, Formate hydrogenlyase subunit 6/NADH:ubiquinone oxidoreductase 23 kD subunit (chain I) (COG1143; EC 7.1.1.2): SCD_RS01750 (WP_009206852.1, 282 aa), SCD_RS01800 (WP_009206842.1, 288 aa), SCD_RS04710 (WP_009206265.1, 162 aa), SCD_RS13025 (WP_009207608.1, 83 aa)
  a ubiquinone + NADH + 5 H(+)(in) = a ubiquinol + NAD(+) + 4 H(+)(out)
- NuoF, NADH:ubiquinone oxidoreductase, NADH-binding 51 kD subunit (chain F) (COG1894; EC 7.1.1.2): SCD_RS04695 (WP_009206268.1, 421 aa), SCD_RS07935 (WP_009205619.1, 610 aa)
  a ubiquinone + NADH + 5 H(+)(in) = a ubiquinol + NAD(+) + 4 H(+)(out)
- NuoE, NADH:ubiquinone oxidoreductase 24 kD subunit (chain E) (COG1905; EC 7.1.1.2): SCD_RS04690 (WP_009206269.1, 157 aa), SCD_RS07935 (WP_009205619.1, 610 aa)
  a ubiquinone + NADH + 5 H(+)(in) = a ubiquinol + NAD(+) + 4 H(+)(out)
Not found in this genome: NDUFA12 (COG3761)
